CDP-diacylglycerol biosynthesis in Cucumis sativus

Class: Phospholipid metabolism. Proteins placed by automatic annotation (unreviewed entries).

Sub-pathway: CDP-diacylglycerol from sn-glycerol 3-phosphate
Step 1 of 3: glycerol-3-phosphate 1-O-acyltransferase (EC 2.3.1.15). Genes: Csa_3G900970 (A0A0A0LHY7)
  sn-glycerol 3-phosphate + an acyl-CoA = a 1-acyl-sn-glycero-3-phosphate + CoA [RHEA:15325]
Step 2 of 3: 1-acylglycerol-3-phosphate O-acyltransferase (EC 2.3.1.51). Genes: Csa_7G253210 (A0A0A0K3N6), Csa_3G812100 (A0A0A0LBY1), Csa_2G361360 (A0A0A0LL00), Csa_1G613620 (A0A0A0LXC0)
  a 1-acyl-sn-glycero-3-phosphate + an acyl-CoA = a 1,2-diacyl-sn-glycero-3-phosphate + CoA [RHEA:19709]
Step 3 of 3: phosphatidate cytidylyltransferase (EC 2.7.7.41). Genes: Csa_6G109620 (A0A0A0KFQ2), Csa_6G511760 (A0A0A0KH79), Csa_1G194700 (A0A0A0LT55)
  a 1,2-diacyl-sn-glycero-3-phosphate + CTP + H(+) = a CDP-1,2-diacyl-sn-glycerol + diphosphate [RHEA:16229]

Not placed at a step:
Other members. Genes: Csa_6G538090 (A0A0A0KL35)
